Pathway: Lipoic acid metabolism - Granulicatella adiacens
KEGG pathway gad00785
Organism: Granulicatella adiacens (Prokaryotes > Bacteria > Bacilli > Granulicatella)
The steps and any description are KEGG's general ones. This genome's genes are matched to them by orthology.
Only part of this genome's gene assignments is listed here.
Class: Metabolism > Metabolism of cofactors and vitamins

Pyruvate oxidation, pyruvate => acetyl-CoA (module M00307, complete in this genome)
1) Pyruvate + Thiamin diphosphate => 2-(alpha-Hydroxyethyl)thiamine diphosphate. Pyruvate + Thiamin diphosphate <=> 2-(alpha-Hydroxyethyl)thiamine diphosphate + CO2 (R00014, EC 1.2.4.1). Catalysed by pyruvate dehydrogenase E1 component subunit alpha: pdhA (K8O88_00765); pyruvate dehydrogenase E1 component subunit beta: K8O88_00760.
2) 2-(alpha-Hydroxyethyl)thiamine diphosphate + Enzyme N6-(lipoyl)lysine <=> [Dihydrolipoyllysine-residue acetyltransferase] S-acetyldihydrolipoyllysine + Thiamin diphosphate (R03270, EC 1.2.4.1). Catalysed by pyruvate dehydrogenase E1 component subunit alpha: pdhA; pyruvate dehydrogenase E1 component subunit beta: K8O88_00760.
3) [Dihydrolipoyllysine-residue acetyltransferase] S-acetyldihydrolipoyllysine => Acetyl-CoA + Enzyme N6-(dihydrolipoyl)lysine. Acetyl-CoA + Enzyme N6-(dihydrolipoyl)lysine <=> CoA + [Dihydrolipoyllysine-residue acetyltransferase] S-acetyldihydrolipoyllysine (R02569, EC 2.3.1.12). Catalysed by pyruvate dehydrogenase E2 component (dihydrolipoyllysine-residue acetyltransferase): K8O88_00755.
  Alternative to steps 1-3: Pyruvate => Acetyl-CoA. Pyruvate + CoA + NAD+ <=> Acetyl-CoA + CO2 + NADH + H+ (R00209, EC 1.2.1.104). Catalysed by pyruvate dehydrogenase E1 component subunit alpha: pdhA; pyruvate dehydrogenase E1 component subunit beta: K8O88_00760; dihydrolipoyl dehydrogenase: lpdA (K8O88_00750); pyruvate dehydrogenase E2 component (dihydrolipoyllysine-residue acetyltransferase): K8O88_00755.
4) Enzyme N6-(dihydrolipoyl)lysine <=> Enzyme N6-(lipoyl)lysine. Enzyme N6-(dihydrolipoyl)lysine + NAD+ <=> Enzyme N6-(lipoyl)lysine + NADH + H+ (R07618, EC 1.8.1.4). Catalysed by dihydrolipoyl dehydrogenase: lpdA.

Further reactions
  Dihydrolipoylprotein => Enzyme N6-(dihydrolipoyl)lysine. Dihydrolipoylprotein + Lipoyl-carrier protein E2 <=> Glycine cleavage system H + Enzyme N6-(dihydrolipoyl)lysine (R12432, EC 2.3.1.204). Catalysed by lipoyl-[GcvH]:protein N-lipoyltransferase: K8O88_04365.
  Dihydrolipoylprotein <=> Lipoylprotein. Dihydrolipoylprotein + NAD+ <=> Lipoylprotein + NADH + H+ (R03815, EC 1.8.1.4). Catalysed by dihydrolipoyl dehydrogenase: lpdA.
  (R)-Lipoate => Lipoyl-AMP. ATP + (R)-Lipoate <=> Diphosphate + Lipoyl-AMP (R07770, EC 6.3.1.20). Catalysed by lipoate---protein ligase: K8O88_06755, K8O88_07295.
  Octanoic acid => [Lipoyl-carrier protein E2]-N6-octanoyl-L-lysine. ATP + Octanoic acid + Lipoyl-carrier protein E2 <=> [Lipoyl-carrier protein E2]-N6-octanoyl-L-lysine + AMP + Diphosphate (R12429, EC 6.3.1.20). Catalysed by lipoate---protein ligase: K8O88_06755, K8O88_07295.
  (R)-Lipoate => Lipoylprotein. ATP + (R)-Lipoate + Glycine cleavage system H <=> Lipoylprotein + AMP + Diphosphate (R12433, EC 6.3.1.20). Catalysed by lipoate---protein ligase: K8O88_06755, K8O88_07295.
  Dihydrolipoate => Dihydrolipoyl-AMP. ATP + Dihydrolipoate <=> Dihydrolipoyl-AMP + Diphosphate (R12434). Catalysed by lipoate---protein ligase: K8O88_06755, K8O88_07295.
  (R)-Lipoate => Enzyme N6-(lipoyl)lysine. ATP + (R)-Lipoate + Lipoyl-carrier protein E2 <=> Enzyme N6-(lipoyl)lysine + AMP + Diphosphate (R12449, EC 6.3.1.20). Catalysed by lipoate---protein ligase: K8O88_06755, K8O88_07295.

Modules complete in this genome
  Pyruvate oxidation, pyruvate => acetyl-CoA (M00307)
